Protein homeostasis > ubiquitin-proteasome system > ubiquitin-fold protein conjugation > ubiquitin conjugation (ubiquitylation) > polyubiquitination > Ubc13-Uev1 conjugating E2 complex > component Uev1
Oryza sativa ssp. indica, MapMan bin assignment (PLAZA 5.0)

Identifier: 19.2.2.1.5.1.2
Parent bin: Protein homeostasis > ubiquitin-proteasome system > ubiquitin-fold protein conjugation > ubiquitin conjugation (ubiquitylation) > polyubiquitination > Ubc13-Uev1 conjugating E2 complex

Genes assigned to this bin (4):
- OsR498G0306917700.01
- OsR498G0409516700.01
- OsR498G0917012600.01
- OsR498G1222069000.01
